Peroxisome - Pectobacterium punjabense
KEGG pathway ppuj04146
Organism: Pectobacterium punjabense (Prokaryotes > Bacteria > Enterobacteria > Pectobacterium)
Derived from the reference map by orthology, which does not show that the pathway is active here.
Class: Cellular Processes > Transport and catabolism

Peroxisomes are essential organelles that play a key role in redox signalling and lipid homeostasis. They contribute to many crucial metabolic processes such as fatty acid oxidation, biosynthesis of ether lipids and free radical detoxification. The biogenesis of peroxisomes starts with the early peroxins PEX3, PEX16 and PEX19 and proceeds via several steps. The import of membrane proteins into peroxisomes needs PEX19 for recognition, targeting and insertion via docking at PEX3. Matrix proteins in the cytosol are recognized by peroxisomal targeting signals (PTS) and transported to the docking complex at the peroxisomal membrane. Peroxisomes' deficiencies lead to severe and often fatal inherited peroxisomal disorders (PD). PDs are usually classified in two groups. The first group is disorders of peroxisome biogenesis which include Zellweger syndrome, and the second group is single peroxisomal enzyme deficiencies.

Genes:
- fadD (E2566_10345): long-chain-fatty-acid--CoA ligase FadD [K01897; EC 6.2.1.3]
- E2566_18230: long-chain fatty acid--CoA ligase [K01897; EC 6.2.1.3]
- nudC (E2566_01325): NAD(+) diphosphatase [K03426; EC 3.6.1.22]
- E2566_10015: NADP-dependent isocitrate dehydrogenase [K00031; EC 1.1.1.42]
- sodA (E2566_21090): superoxide dismutase [Mn] [K04564; EC 1.15.1.1]
